Clusters of the STRING functional association network
Organism: Brettanomyces bruxellensis
Each line gives the genes, then the name.

BN3033_LOCUS93, A0A3F2XZ42, A0A3F2XZJ2, A0A3F2Y1N8, A0A3F2Y3Z1, A0A3F2Y403, A0A3F2Y4Z4, A0A3F2Y5G7, A0A3F2Y5P6, A0A3F2Y6B7, A0A3F2Y6S6, A0A3F2Y7Y3, A0A3F2Y883, A0A3F2Y889, A0A3F2Y8A8, A0A3F2YA40 -> Nicotinate and nicotinamide metabolism
BN3033_LOCUS93, A0A3F2XZ42, A0A3F2XZJ2, A0A3F2Y1N8, A0A3F2Y3Z1, A0A3F2Y4Z4, A0A3F2Y5G7, A0A3F2Y5P6, A0A3F2Y883, A0A3F2Y889, A0A3F2YA40 -> Nicotinate and nicotinamide metabolism
A0A3F2Y1N8, A0A3F2Y3Z1, A0A3F2Y5G7, A0A3F2Y883, A0A3F2Y889, A0A3F2YA40 -> Sir2 family, and NAD+ kinase activity
A0A3F2XWF5, A0A3F2XWL9, A0A3F2XX40, A0A3F2XX53, A0A3F2XXB5, BN3033_LOCUS40, A0A3F2XYD8, A0A3F2XYH2, A0A3F2XYJ4, A0A3F2XYV7, A0A3F2XZ02, A0A3F2XZD2, A0A3F2XZP4, A0A3F2Y011, A0A3F2Y040, A0A3F2Y078, A0A3F2Y0I9, A0A3F2Y0N7, A0A3F2Y0Z8, A0A3F2Y1L6, A0A3F2Y251, A0A3F2Y2A4, A0A3F2Y2H0, A0A3F2Y2U8, A0A3F2Y355, A0A3F2Y360, A0A3F2Y370, A0A3F2Y3B5, A0A3F2Y3M7, A0A3F2Y3U1, A0A3F2Y455, NTF2, A0A3F2Y651, A0A3F2Y6E0, A0A3F2Y6H6, A0A3F2Y6V7, A0A3F2Y700, A0A3F2Y793, A0A3F2Y8I0, A0A3F2Y8V9, A0A3F2Y9B0, A0A3F2YA83, A0A3F2YAA9 -> Mostly uncharacterized, incl. WSC domain, and Beta-glucosidase (SUN family)
A0A3F2XX77, A0A3F2Y208, A0A3F2Y4H7, A0A3F2Y6K0, A0A3F2Y885 -> Magnesium ion transport
A0A3F2XWL9, A0A3F2XX40, A0A3F2XX53, A0A3F2XXB5, BN3033_LOCUS40, A0A3F2XYD8, A0A3F2XYJ4, A0A3F2XYV7, A0A3F2Y040, A0A3F2Y0I9, A0A3F2Y0Z8, A0A3F2Y1L6, A0A3F2Y2A4, A0A3F2Y2U8, A0A3F2Y355, A0A3F2Y360, A0A3F2Y3B5, A0A3F2Y455, A0A3F2Y651, A0A3F2Y6H6, A0A3F2Y6V7, A0A3F2YA83 -> Mixed, incl. Seripauperin and TIP1 family, and Major pathway of rRNA processing in the nucleolus and cytosol
A0A3F2XX65, A0A3F2XYR0, A0A3F2Y4F9, A0A3F2Y4W5, A0A3F2Y7F3, A0A3F2Y8Z4 -> Voltage gated chloride channel, and OPT oligopeptide transporter protein
A0A3F2XWH9, A0A3F2XYI5, A0A3F2Y020, A0A3F2Y291, A0A3F2Y6G2 -> Negative regulation of dephosphorylation, and Cellular hexose transport
A0A3F2XWL9, A0A3F2XX40, A0A3F2XXB5, BN3033_LOCUS40, A0A3F2XYD8, A0A3F2XYJ4, A0A3F2XYV7, A0A3F2Y040, A0A3F2Y2A4, A0A3F2Y2U8, A0A3F2Y355, A0A3F2Y3B5, A0A3F2Y455, A0A3F2Y651, A0A3F2Y6V7, A0A3F2YA83 -> Mostly uncharacterized, incl. Proteasome localization, and SUMO is proteolytically processed
A0A3F2XX78, A0A3F2XYM4, A0A3F2XZ56, A0A3F2Y0L8, A0A3F2Y2G0, A0A3F2Y693, A0A3F2Y7M4, A0A3F2Y8Q4, A0A3F2Y8Y8, A0A3F2Y912, A0A3F2Y9B5, A0A3F2Y9V1, A0A3F2Y9Z3 -> Ubiquitin-dependent endocytosis, and PXA domain
A0A3F2Y0L8, A0A3F2Y2G0, A0A3F2Y8Y8, A0A3F2Y9B5, A0A3F2Y9Z3 -> Ubiquitin-dependent endocytosis
A0A3F2XWL9, A0A3F2XYD8, A0A3F2XYJ4, A0A3F2Y2A4, A0A3F2Y2U8, A0A3F2Y355, A0A3F2Y3B5, A0A3F2Y455, A0A3F2Y651, A0A3F2Y6V7 -> Mixed, incl. Proteasome localization, and Protein of unknown function (Ytp1)
A0A3F2XWY4, A0A3F2XWZ7, A0A3F2XX89, BN3033_LOCUS3, A0A3F2XYI6, A0A3F2XYN4, A0A3F2XYN7, A0A3F2XYS8, A0A3F2XYX6, A0A3F2XYX9, A0A3F2XZK1, A0A3F2XZW7, A0A3F2Y016, A0A3F2Y053, A0A3F2Y0K0, A0A3F2Y0Q3, A0A3F2Y0S7, A0A3F2Y0Y1, A0A3F2Y145, A0A3F2Y1T7, A0A3F2Y2A5, A0A3F2Y2A6, A0A3F2Y2L8, A0A3F2Y2T9, A0A3F2Y418, A0A3F2Y420, A0A3F2Y4D2, A0A3F2Y4R6, A0A3F2Y525, A0A3F2Y530, A0A3F2Y667, A0A3F2Y6C5, A0A3F2Y6F0, A0A3F2Y6J4, A0A3F2Y7K2, A0A3F2Y7Q8, A0A3F2Y825, A0A3F2Y8M6, A0A3F2Y992, A0A3F2Y9Q2, A0A3F2YAD8 -> Mixed, incl. Peptide hormone metabolism, and Nucleotide-sugar transmembrane transport
A0A3F2XWZ7, A0A3F2XX89, BN3033_LOCUS3, A0A3F2XYI6, A0A3F2XYN4, A0A3F2XYX6, A0A3F2XYX9, A0A3F2XZW7, A0A3F2Y016, A0A3F2Y053, A0A3F2Y0K0, A0A3F2Y0S7, A0A3F2Y1T7, A0A3F2Y2A5, A0A3F2Y2A6, A0A3F2Y2L8, A0A3F2Y2T9, A0A3F2Y418, A0A3F2Y4D2, A0A3F2Y4R6, A0A3F2Y525, A0A3F2Y667, A0A3F2Y6F0, A0A3F2Y7K2, A0A3F2Y7Q8, A0A3F2Y825, A0A3F2Y8M6, A0A3F2Y9Q2, A0A3F2YAD8 -> Mixed, incl. Cation efflux family, and Nucleotide-sugar transmembrane transport
BN3033_LOCUS3, A0A3F2XYI6, A0A3F2XYN4, A0A3F2XYX6, A0A3F2XYX9, A0A3F2XZW7, A0A3F2Y016, A0A3F2Y0K0, A0A3F2Y0S7, A0A3F2Y1T7, A0A3F2Y2A6, A0A3F2Y2L8, A0A3F2Y4D2, A0A3F2Y4R6, A0A3F2Y525, A0A3F2Y667, A0A3F2Y7K2, A0A3F2Y7Q8, A0A3F2Y825, A0A3F2Y8M6, A0A3F2Y9Q2, A0A3F2YAD8 -> Mixed, incl. Nucleotide-sugar transmembrane transport, and Aminopeptidase activity
A0A3F2XYI6, A0A3F2XYN4, A0A3F2Y016, A0A3F2Y0S7, A0A3F2Y2A6, A0A3F2Y2L8, A0A3F2Y4D2, A0A3F2Y667, A0A3F2Y7K2, A0A3F2Y7Q8, A0A3F2Y8M6, A0A3F2YAD8 -> Mixed, incl. Metalloendopeptidase activity, and Incretin synthesis, secretion, and inactivation
A0A3F2Y0S7, A0A3F2Y2A6, A0A3F2Y2L8, A0A3F2Y4D2, A0A3F2Y7K2, A0A3F2YAD8 -> Incretin synthesis, secretion, and inactivation, and Metallopeptidase family M24
A0A3F2XYX6, A0A3F2XZW7, A0A3F2Y0K0, A0A3F2Y1T7, A0A3F2Y4R6, A0A3F2Y525, A0A3F2Y825, A0A3F2Y9Q2 -> Nucleotide-sugar transmembrane transport, and Aminopeptidase P, N-terminal domain
A0A3F2XWL9, A0A3F2XYJ4, A0A3F2Y2A4, A0A3F2Y355, A0A3F2Y455 -> Mixed, incl. mRNA cleavage and polyadenylation factor CLP1 P-loop, and Endoribonuclease complex
A0A3F2XWZ7, A0A3F2XX89, A0A3F2Y053, A0A3F2Y2T9, A0A3F2Y6F0 -> Zinc ion transmembrane transport
A0A3F2XYN7, A0A3F2XYS8, A0A3F2XZK1, A0A3F2Y0Q3, A0A3F2Y0Y1, A0A3F2Y145, A0A3F2Y420, A0A3F2Y530, A0A3F2Y6C5, A0A3F2Y6J4, A0A3F2Y992 -> Signal peptide processing, and Seh1-associated complex
A0A3F2Y0Y1, A0A3F2Y420, A0A3F2Y6C5, A0A3F2Y6J4, A0A3F2Y992 -> Seh1-associated complex, and Peptidase S24-like
A0A3F2XW70, A0A3F2XWN8, A0A3F2XX02, A0A3F2XX62, A0A3F2XXL2, BN3033_LOCUS77, A0A3F2XYZ6, A0A3F2XZD1, A0A3F2XZU6, A0A3F2Y066, A0A3F2Y0C7, A0A3F2Y0J8, A0A3F2Y0W5, A0A3F2Y0Y7, A0A3F2Y0Z4, A0A3F2Y1A6, A0A3F2Y1M6, A0A3F2Y1Z4, A0A3F2Y217, A0A3F2Y250, A0A3F2Y272, A0A3F2Y283, A0A3F2Y2B4, A0A3F2Y2B6, A0A3F2Y2X5, A0A3F2Y308, A0A3F2Y314, A0A3F2Y3L5, A0A3F2Y3U2, A0A3F2Y3Z2, A0A3F2Y4M0, A0A3F2Y527, A0A3F2Y597, A0A3F2Y5E2, A0A3F2Y5L9, A0A3F2Y5M2, A0A3F2Y5U5, A0A3F2Y5Z3, A0A3F2Y605, A0A3F2Y616, A0A3F2Y634, A0A3F2Y663, A0A3F2Y678, A0A3F2Y6C3, A0A3F2Y6L2, A0A3F2Y6Q9, A0A3F2Y728, A0A3F2Y748, A0A3F2Y7J7, A0A3F2Y7W9, A0A3F2Y844, A0A3F2Y8Y0, A0A3F2Y976, A0A3F2Y9G7, A0A3F2Y9P7, A0A3F2YA56, A0A3F2YA64, A0A3F2YA84 -> GPI anchor biosynthetic process, and N-Glycan biosynthesis
A0A3F2XW70, A0A3F2XWN8, A0A3F2XX02, A0A3F2XX62, A0A3F2XXL2, BN3033_LOCUS77, A0A3F2XZD1, A0A3F2XZU6, A0A3F2Y066, A0A3F2Y0C7, A0A3F2Y0J8, A0A3F2Y0W5, A0A3F2Y0Y7, A0A3F2Y1A6, A0A3F2Y1M6, A0A3F2Y1Z4, A0A3F2Y217, A0A3F2Y250, A0A3F2Y283, A0A3F2Y2B4, A0A3F2Y2B6, A0A3F2Y2X5, A0A3F2Y314, A0A3F2Y3L5, A0A3F2Y3Z2, A0A3F2Y4M0, A0A3F2Y597, A0A3F2Y5E2, A0A3F2Y605, A0A3F2Y634, A0A3F2Y663, A0A3F2Y7J7, A0A3F2Y7W9, A0A3F2Y844, A0A3F2Y8Y0, A0A3F2YA56, A0A3F2YA64 -> N-Glycan biosynthesis, and Post-translational protein targeting to membrane, translocation
A0A3F2XW70, A0A3F2XWN8, BN3033_LOCUS77, A0A3F2XZU6, A0A3F2Y066, A0A3F2Y0C7, A0A3F2Y0J8, A0A3F2Y0Y7, A0A3F2Y1M6, A0A3F2Y1Z4, A0A3F2Y217, A0A3F2Y2B4, A0A3F2Y2B6, A0A3F2Y2X5, A0A3F2Y314, A0A3F2Y3L5, A0A3F2Y3Z2, A0A3F2Y4M0, A0A3F2Y597, A0A3F2Y5E2, A0A3F2Y634, A0A3F2Y7J7, A0A3F2Y7W9, A0A3F2Y844, A0A3F2YA56, A0A3F2YA64 -> N-Glycan biosynthesis, and Post-translational protein targeting to membrane, translocation
BN3033_LOCUS77, A0A3F2XZU6, A0A3F2Y066, A0A3F2Y0C7, A0A3F2Y1M6, A0A3F2Y1Z4, A0A3F2Y217, A0A3F2Y2B4, A0A3F2Y2X5, A0A3F2Y314, A0A3F2Y7W9, A0A3F2Y844, A0A3F2YA64 -> N-Glycan biosynthesis
A0A3F2XZU6, A0A3F2Y066, A0A3F2Y0C7, A0A3F2Y1M6, A0A3F2Y2B4 -> Oligosaccharyltransferase complex
A0A3F2Y0J8, A0A3F2Y2B6, A0A3F2Y3L5, A0A3F2Y4M0, A0A3F2Y634 -> Translocon complex
A0A3F2XX02, A0A3F2XX62, A0A3F2XXL2, A0A3F2XZD1, A0A3F2Y0W5, A0A3F2Y1A6, A0A3F2Y250, A0A3F2Y283, A0A3F2Y605, A0A3F2Y663, A0A3F2Y8Y0 -> O-linked glycosylation, and FBXL7 down-regulates AURKA during mitotic entry and in early mitosis
A0A3F2XX02, A0A3F2XX62, A0A3F2XXL2, A0A3F2XZD1, A0A3F2Y1A6, A0A3F2Y8Y0 -> O-linked glycosylation
A0A3F2XYZ6, A0A3F2Y0Z4, A0A3F2Y308, A0A3F2Y527, A0A3F2Y5L9, A0A3F2Y5M2, A0A3F2Y5U5, A0A3F2Y5Z3, A0A3F2Y616, A0A3F2Y6C3, A0A3F2Y6L2, A0A3F2Y728, A0A3F2Y748, A0A3F2Y976, A0A3F2Y9P7, A0A3F2YA84 -> Glycosylphosphatidylinositol (GPI)-anchor biosynthesis
A0A3F2XYZ6, A0A3F2Y308, A0A3F2Y5M2, A0A3F2Y5U5, A0A3F2Y728, A0A3F2Y976, A0A3F2Y9P7 -> glycosylphosphatidylinositol-N-acetylglucosaminyltransferase (GPI-GnT) complex, and Dolichol metabolic process
A0A3F2Y0Z4, A0A3F2Y527, A0A3F2Y5L9, A0A3F2Y5Z3, A0A3F2YA84 -> Caspase complex
A0A3F2XXA9, A0A3F2XYI2, A0A3F2XZI6, A0A3F2XZK4, GET1, A0A3F2Y0H1, A0A3F2Y2N4, A0A3F2Y4R5, A0A3F2Y6G4, A0A3F2Y774, A0A3F2YA21, A0A3F2YA24, A0A3F2YA92, GET3 -> EMC complex, and Protein insertion into ER membrane
A0A3F2XYI2, GET1, A0A3F2Y0H1, A0A3F2Y4R5, GET3 -> Protein insertion into ER membrane
A0A3F2XXA9, A0A3F2XZI6, A0A3F2XZK4, A0A3F2Y2N4, A0A3F2Y6G4 -> EMC complex
A0A3F2XWU9, BN3033_LOCUS33, A0A3F2XYP3, BN3033_LOCUS14, A0A3F2Y375, SEY1, A0A3F2Y7R8, A0A3F2Y7U1, A0A3F2Y932, A0A3F2YA38 -> Endoplasmic reticulum tubular network organization, and Inositol phospholipid synthesis and fat-storage-inducing TM
A0A3F2Y375, SEY1, A0A3F2Y7U1, A0A3F2Y932, A0A3F2YA38 -> Endoplasmic reticulum tubular network organization
A0A3F2XWE5, A0A3F2XWZ6, A0A3F2XX18, A0A3F2XX63, A0A3F2XX98, A0A3F2XXE6, A0A3F2XXF7, A0A3F2XXG0, A0A3F2XY15, A0A3F2XYQ9, A0A3F2XZ09, A0A3F2XZB2, A0A3F2Y0Q0, A0A3F2Y0R5, A0A3F2Y0U8, A0A3F2Y1X8, NBP35, A0A3F2Y2W3, A0A3F2Y320, A0A3F2Y352, A0A3F2Y3B3, A0A3F2Y4G4, A0A3F2Y4P5, A0A3F2Y4Y3, A0A3F2Y5T8, A0A3F2Y5V8, A0A3F2Y6F1, A0A3F2Y6Z0, DRE2, A0A3F2Y7S9, A0A3F2Y839, A0A3F2Y8D5, CFD1, A0A3F2Y9H5, A0A3F2YA39, CIA1 -> Iron-sulfur cluster assembly, and Protein maturation by iron-sulfur cluster transfer
A0A3F2XWE5, A0A3F2XWZ6, A0A3F2XX18, A0A3F2XX98, A0A3F2XXE6, A0A3F2XXF7, A0A3F2XXG0, A0A3F2XY15, A0A3F2XZ09, A0A3F2XZB2, A0A3F2Y0Q0, A0A3F2Y0R5, A0A3F2Y1X8, NBP35, A0A3F2Y2W3, A0A3F2Y352, A0A3F2Y3B3, A0A3F2Y4G4, A0A3F2Y4P5, A0A3F2Y4Y3, A0A3F2Y5T8, A0A3F2Y5V8, A0A3F2Y6F1, DRE2, A0A3F2Y7S9, A0A3F2Y839, A0A3F2Y8D5, CFD1, A0A3F2Y9H5, A0A3F2YA39, CIA1 -> Iron-sulfur cluster assembly, and Protein maturation by iron-sulfur cluster transfer
